Pathway: Chlorocyclohexane and chlorobenzene degradation - Staphylococcus ureilyticus
KEGG pathway sury00361
Organism: Staphylococcus ureilyticus (Prokaryotes > Bacteria > Bacilli > Staphylococcus)
Projected from a reference pathway through KEGG orthologs, so not all of it need apply to this organism.
Class: Metabolism > Xenobiotics biodegradation and metabolism

## Reactions
- Chloroacetic acid => Glycolate. Chloroacetic acid + H2O <=> Glycolate + Hydrochloric acid (R05287, EC 3.8.1.2). Catalysed by 2-haloacid dehalogenase: MUA21_10845.
- 4-Chlorocatechol => 5-Chloro-2-hydroxymuconic semialdehyde. 4-Chlorocatechol + Oxygen <=> 5-Chloro-2-hydroxymuconic semialdehyde (R05406, EC 1.13.11.2). Catalysed by catechol 2,3-dioxygenase: MUA21_04355, MUA21_10795.
